2259134.3 (emmamglass/ProbioticsAndWomensHealth): Glycine, serine and threonine metabolism
Organism: Sutterella megalosphaeroides
13 reactions and 13 genes.
The model file names no subsystems; reactions are grouped by the subsystem or pathway that their identifiers have in BiGG, VMH, KEGG or MetaCyc, so a group may be only a fragment of its pathway.
Gene identifiers with a prefix, such as sutt:SUTMEG_07960, appear to be sequence matches in KEGG and can belong to other species.

reaction | equation | compartment | EC | gene rule | PMID
rxn30983_c: L-O-Phosphoserine phosphohydrolase | phosphoserine + H2O => L-Serine + Phosphate | cytosol | 3.1.3.3 | sutt:SUTMEG_07960 | -
rxn38130_c: 5,10-Methylenetetrahydrofolate:glycine hydroxymethyltransferase | L-Serine + Tetrahydrofolate <=> H2O + Glycine + 5-10-Methylenetetrahydrofolate | cytosol | 2.1.2.1 | sutt:SUTMEG_03680 | -
rxn38981_c: Rxn0-5234.M.Chlamyexp.L-Allo-Threonine | L-Allothreonine <=> Glycine + Acetaldehyde | cytosol | 4.1.2.48, 4.1.2.49, 4.1.2.5 | sutt:SUTMEG_11520 | -
rxn35214_c: Threonine Aldolase | L-Threonine <=> Glycine + Acetaldehyde | cytosol | 4.1.2.5 | sutt:SUTMEG_11520 | -
rxn06600_c: S-Aminomethyldihydrolipoylprotein:(6S)-Tetrahydrofolate Aminomethyltransferase (Ammonia-Forming) | Tetrahydrofolate + S-Aminomethyldihydrolipoylprotein <=> 5-10-Methylenetetrahydrofolate + Dihydrolipolprotein + NH3 | cytosol | 2.1.2.10 | mmas:MYMAC_006077 | -
rxn32961_c: L-Serine Ammonia-Lyase | L-Serine => NH3 + Pyruvate | cytosol | 4.2.1.13, 4.3.1.17, 4.3.1.19 | sutt:SUTMEG_04900 | -
rxn06044_c: Cdp-Diacylglycerol:L-Serine 3-Phosphatidyltransferase | L-Serine + CDP-diacylglycerol <=> CMP + H+ + ps_BS | cytosol | 2.7.8.8 | sutt:SUTMEG_18060 | -
rxn20630_c: 3Php Transaminase | 2-Oxoglutarate + phosphoserine <=> 3-Phosphonooxypyruvate + L-Glutamate | cytosol | 2.6.1.52 | sutt:SUTMEG_20380 | -
rxn16641_c: R09800 | Ectoine + H2O <=> (2S)-2-acetamido-4-aminobutanoate | cytosol | 3.5.4.44 | rel:REMIM1_PC00109 | -
rxn31088_c: O-Phospho-L-homoserine phospho-lyase (adding water) | O-Phospho-L-homoserine + H2O => L-Threonine + Phosphate | cytosol | 4.2.3.1, 4.2.99.2 | sutt:SUTMEG_19170 or sutt:SUTMEG_11880 | -
rxn01142_c: Creatine amidinohydrolase | Creatine + H2O => Urea + Sarcosine | cytosol | 3.5.3.3 | ppru:FDP22_19585 | -
rxn32727_c: D-Serine Ammonia-Lyase | D-Serine => NH3 + Pyruvate | cytosol | 4.3.1.18 | hhu:AR456_13245 | -
rxn33374_c: Aspartate-Semialdehyde Dehydrogenase | 4-Phospho-L-aspartate + NADPH + H+ <=> L-Aspartate4-semialdehyde + NADP + Phosphate | cytosol | 1.2.1.11 | kci:CKCE_0405 | -

Genes: sutt:SUTMEG_07960, mmas:MYMAC_006077, sutt:SUTMEG_20380, sutt:SUTMEG_03680, sutt:SUTMEG_04900, rel:REMIM1_PC00109, sutt:SUTMEG_19170, sutt:SUTMEG_11880, ppru:FDP22_19585, sutt:SUTMEG_11520, sutt:SUTMEG_18060, hhu:AR456_13245, kci:CKCE_0405